# Pentose phosphate pathway - Haemophilus seminalis
KEGG pathway hsem00030
Organism: Haemophilus seminalis (Prokaryotes > Bacteria > other Gammaproteobacteria > Haemophilus)
Projected from a reference pathway through KEGG orthologs, so not all of it need apply to this organism.
Class: Metabolism > Carbohydrate metabolism

[Pentose phosphate pathway (Pentose phosphate cycle) (module M00004, complete in this genome)]
Step 1: beta-D-Glucose 6-phosphate => D-Glucono-1,5-lactone 6-phosphate. beta-D-Glucose 6-phosphate + NADP+ <=> D-Glucono-1,5-lactone 6-phosphate + NADPH + H+ (R02736, EC 1.1.1.363, 1.1.1.49). Catalysed by glucose-6-phosphate 1-dehydrogenase: zwf (L3077_01325). Alternatively: beta-D-Glucose 6-phosphate + NAD+ <=> D-Glucono-1,5-lactone 6-phosphate + NADH + H+ (R10907, EC 1.1.1.363). Catalysed by glucose-6-phosphate 1-dehydrogenase: zwf.
Step 2: D-Glucono-1,5-lactone 6-phosphate => 6-Phospho-D-gluconate. D-Glucono-1,5-lactone 6-phosphate + H2O <=> 6-Phospho-D-gluconate (R02035, EC 3.1.1.31). Catalysed by 6-phosphogluconolactonase: pgl (L3077_01320).
Step 3: 6-Phospho-D-gluconate => D-Ribulose 5-phosphate. 6-Phospho-D-gluconate + NADP+ <=> D-Ribulose 5-phosphate + CO2 + NADPH + H+ (R01528, EC 1.1.1.44). Catalysed by 6-phosphogluconate dehydrogenase: gnd (L3077_01290). Alternatively: 6-Phospho-D-gluconate + NAD+ <=> D-Ribulose 5-phosphate + CO2 + NADH + H+ (R10221, EC 1.1.1.343). Catalysed by 6-phosphogluconate dehydrogenase: gnd.
Step 4: D-Ribulose 5-phosphate <=> D-Xylulose 5-phosphate (R01529, EC 5.1.3.1). Catalysed by ribulose-phosphate 3-epimerase: rpe (L3077_02350).
Step 5: From the product of step 3: D-Ribulose 5-phosphate <=> D-Ribose 5-phosphate. D-Ribose 5-phosphate <=> D-Ribulose 5-phosphate (R01056, EC 5.3.1.6). Catalysed by ribose 5-phosphate isomerase A: rpiA (L3077_00550).
Step 6: D-Ribose 5-phosphate + D-Xylulose 5-phosphate <=> Sedoheptulose 7-phosphate + D-Glyceraldehyde 3-phosphate. Sedoheptulose 7-phosphate + D-Glyceraldehyde 3-phosphate <=> D-Ribose 5-phosphate + D-Xylulose 5-phosphate (R01641, EC 2.2.1.1). Catalysed by transketolase: tkt (L3077_03490).
Step 7: Sedoheptulose 7-phosphate + D-Glyceraldehyde 3-phosphate <=> D-Erythrose 4-phosphate + D-Fructose 6-phosphate (R08575, EC 2.2.1.2). Catalysed by transaldolase: tal (L3077_03480).
Step 8: D-Erythrose 4-phosphate + D-Xylulose 5-phosphate <=> D-Fructose 6-phosphate + D-Glyceraldehyde 3-phosphate. D-Fructose 6-phosphate + D-Glyceraldehyde 3-phosphate <=> D-Erythrose 4-phosphate + D-Xylulose 5-phosphate (R01067, EC 2.2.1.1). Catalysed by transketolase: tkt.
Step 9: D-Fructose 6-phosphate <=> alpha-D-Glucose 6-phosphate. alpha-D-Glucose 6-phosphate <=> D-Fructose 6-phosphate (R13199, EC 5.3.1.9). Catalysed by glucose-6-phosphate isomerase: pgi (L3077_07555).
Step 10: alpha-D-Glucose 6-phosphate <=> beta-D-Glucose 6-phosphate (R02739, EC 5.3.1.9). Catalysed by glucose-6-phosphate isomerase: pgi.

[Formaldehyde assimilation, ribulose monophosphate pathway (module M00345, partly present)]
Step 1: D-Ribulose 5-phosphate + Formaldehyde <=> D-arabino-Hex-3-ulose 6-phosphate. Reaction R05338. No gene is listed for this step.
Step 2: D-arabino-Hex-3-ulose 6-phosphate <=> D-Fructose 6-phosphate. Reaction R05339. No gene is listed for this step.
Step 3: D-Fructose 6-phosphate => D-Fructose 1,6-bisphosphate. ATP + D-Fructose 6-phosphate <=> ADP + D-Fructose 1,6-bisphosphate (R00756, EC 2.7.1.11). Catalysed by 6-phosphofructokinase 1: pfkA (L3077_04365).
Step 4: D-Fructose 1,6-bisphosphate <=> D-Glyceraldehyde 3-phosphate. D-Fructose 1,6-bisphosphate <=> Glycerone phosphate + D-Glyceraldehyde 3-phosphate (R01068, EC 4.1.2.13). Catalysed by fructose-bisphosphate aldolase, class II: fbaA (L3077_02650).

[Further reactions]
* D-Ribose 5-phosphate <=> 5-Phospho-alpha-D-ribose 1-diphosphate. ATP + D-Ribose 5-phosphate <=> AMP + 5-Phospho-alpha-D-ribose 1-diphosphate (R01049, EC 2.7.6.1). Catalysed by ribose-phosphate pyrophosphokinase: L3077_05830.
* D-Fructose 1,6-bisphosphate => D-Fructose 6-phosphate. D-Fructose 1,6-bisphosphate + H2O <=> D-Fructose 6-phosphate + Orthophosphate (R00762, EC 3.1.3.11). Catalysed by fructose-1,6-bisphosphatase II: glpX (L3077_01780); fructose-1,6-bisphosphatase I: fbp (L3077_07565).
* alpha-D-Glucose 6-phosphate <=> beta-D-Fructose 6-phosphate (R02740, EC 5.3.1.9). Catalysed by glucose-6-phosphate isomerase: pgi.
* D-Ribose <=> D-Ribose 5-phosphate. ATP + D-Ribose <=> ADP + D-Ribose 5-phosphate (R01051, EC 2.7.1.15). Catalysed by ribokinase: rbsK (L3077_02785).
* 2-Deoxy-D-ribose 5-phosphate <=> D-Glyceraldehyde 3-phosphate. 2-Deoxy-D-ribose 5-phosphate <=> D-Glyceraldehyde 3-phosphate + Acetaldehyde (R01066, EC 4.1.2.4). Catalysed by deoxyribose-phosphate aldolase: deoC (L3077_01265).
* Deoxyribose <=> 2-Deoxy-D-ribose 5-phosphate. 2-Deoxy-D-ribose 5-phosphate + ADP <=> Deoxyribose + ATP (R02750, EC 2.7.1.15). Catalysed by ribokinase: rbsK.

[Modules complete in this genome]
* Pentose phosphate pathway (Pentose phosphate cycle) (M00004)
* PRPP biosynthesis, ribose-5P => PRPP (M00005)
* Pentose phosphate pathway, oxidative phase, glucose-6P => ribulose-5P (M00006)
* Pentose phosphate pathway, non-oxidative phase, fructose-6P => ribose-5P (M00007)
